Pathway: Ubiquinone and other terpenoid-quinone biosynthesis - Streptomyces carpaticus SCPM-O-B-9993
KEGG pathway scaf00130
Organism: Streptomyces carpaticus SCPM-O-B-9993 (Prokaryotes > Bacteria > Actinomycetota > Kitasatosporales)
Projected from a reference pathway through KEGG orthologs, so not all of it need apply to this organism.
Only part of this genome's gene assignments is listed here.
Class: Metabolism > Metabolism of cofactors and vitamins

[Reactions]
* Dehypoxanthine futalosine => Cyclic dehypoxanthine futalosine. Dehypoxanthine futalosine + S-Adenosyl-L-methionine <=> Cyclic dehypoxanthine futalosine + 5'-Deoxyadenosine + L-Methionine (R08588, EC 1.21.98.1). Catalysed by cyclic dehypoxanthinyl futalosine synthase: mqnC (N0X72_12475).
